Glyoxylate cycle in Gluconacetobacter tumulisoli

Class: Carbohydrate metabolism. Proteins placed by automatic annotation (unreviewed entries).

Sub-pathway: (S)-malate from isocitrate
Step 2 of 2: malate synthase (EC 2.3.3.9). Genes: glcB (HLH28_05620, A0A7W4K693)
  glyoxylate + acetyl-CoA + H2O = (S)-malate + CoA + H(+) [RHEA:18181]
